Organism: Schrenkiella parvula
Source: MapMan bin assignment (PLAZA 5.0)

Genes assigned to this bin (1):
- Sp4g27860

MapMan bin: Redox homeostasis > ascorbate-based redox regulation > ascorbate metabolism > L-galactose biosynthesis pathway > phosphomannomutase (PMM)
Identifier: 10.5.6.1.2
Parent bin: Redox homeostasis > ascorbate-based redox regulation > ascorbate metabolism > L-galactose biosynthesis pathway
